Pathway: Biotin metabolism - Burkholderia savannae
KEGG pathway bsav00780
Organism: Burkholderia savannae (Prokaryotes > Bacteria > Betaproteobacteria > Burkholderia)
The steps and any description are KEGG's general ones. This genome's genes are matched to them by orthology.
Class: Metabolism > Metabolism of cofactors and vitamins

[Biotin biosynthesis, pimeloyl-ACP/CoA => biotin (module M00123, complete in this genome)]
1. Pimeloyl-[acyl-carrier protein] => 8-Amino-7-oxononanoate. Pimeloyl-[acyl-carrier protein] + L-Alanine <=> 8-Amino-7-oxononanoate + Acyl-carrier protein + CO2 (R10124, EC 2.3.1.47). Catalysed by 8-amino-7-oxononanoate synthase: WS86_17060, WS86_04265.
2. New starting compound: Pimeloyl-CoA => 8-Amino-7-oxononanoate. Pimeloyl-CoA + L-Alanine <=> 8-Amino-7-oxononanoate + CoA + CO2 (R03210, EC 2.3.1.47). Catalysed by 8-amino-7-oxononanoate synthase: WS86_17060, WS86_04265.
3. 8-Amino-7-oxononanoate => 7,8-Diaminononanoate. S-Adenosyl-L-methionine + 8-Amino-7-oxononanoate <=> S-Adenosyl-4-methylthio-2-oxobutanoate + 7,8-Diaminononanoate (R03231, EC 2.6.1.62). Catalysed by adenosylmethionine---8-amino-7-oxononanoate aminotransferase: WS86_17055.
4. 7,8-Diaminononanoate => Dethiobiotin. ATP + 7,8-Diaminononanoate + CO2 <=> ADP + Orthophosphate + Dethiobiotin (R03182, EC 6.3.3.3). Catalysed by dethiobiotin synthetase: WS86_17065.
5. Dethiobiotin => Biotin. Dethiobiotin + Sulfur donor + 2 S-Adenosyl-L-methionine + 2 e- + 2 H+ <=> Biotin + 2 L-Methionine + 2 5'-Deoxyadenosine (R01078, EC 2.8.1.6). Catalysed by biotin synthase: WS86_17070.

[Pimeloyl-ACP biosynthesis, BioC-BioH pathway, malonyl-ACP => pimeloyl-ACP (module M00572, partly present)]
1. Malonyl-[acyl-carrier protein] => Malonyl-[acp] methyl ester. S-Adenosyl-L-methionine + Malonyl-[acyl-carrier protein] <=> S-Adenosyl-L-homocysteine + Malonyl-[acp] methyl ester (R09543, EC 2.1.1.197). Catalysed by malonyl-CoA O-methyltransferase: WS86_16615.
2. Malonyl-[acp] methyl ester => 3-Ketoglutaryl-[acp] methyl ester. Malonyl-[acp] methyl ester + Malonyl-[acyl-carrier protein] <=> 3-Ketoglutaryl-[acp] methyl ester + CO2 + Acyl-carrier protein (R10115, EC 2.3.1.179). Catalysed by 3-oxoacyl-[acyl-carrier-protein] synthase II: WS86_06195.
3. 3-Ketoglutaryl-[acp] methyl ester => 3-Hydroxyglutaryl-[acp] methyl ester. 3-Ketoglutaryl-[acp] methyl ester + NADPH + H+ <=> 3-Hydroxyglutaryl-[acp] methyl ester + NADP+ (R10116, EC 1.1.1.100). Catalysed by 3-oxoacyl-[acyl-carrier protein] reductase: WS86_12990, fabG (WS86_13920), WS86_23075, fabG (WS86_06185).
4. 3-Hydroxyglutaryl-[acp] methyl ester => Enoylglutaryl-[acp] methyl ester. 3-Hydroxyglutaryl-[acp] methyl ester <=> Enoylglutaryl-[acp] methyl ester + H2O (R10117, EC 4.2.1.59). Catalysed by 3-hydroxyacyl-[acyl-carrier-protein] dehydratase: fabZ (WS86_07755).
5. Enoylglutaryl-[acp] methyl ester => Glutaryl-[acp] methyl ester. Enoylglutaryl-[acp] methyl ester + NADPH + H+ <=> Glutaryl-[acp] methyl ester + NADP+ (R10118, EC 1.3.1.10). Catalysed by enoyl-[acyl-carrier protein] reductase I: WS86_22330, WS86_07445.
6. Glutaryl-[acp] methyl ester => 3-Ketopimeloyl-[acp] methyl ester. Glutaryl-[acp] methyl ester + Malonyl-[acyl-carrier protein] <=> 3-Ketopimeloyl-[acp] methyl ester + CO2 + Acyl-carrier protein (R10119, EC 2.3.1.179). Catalysed by 3-oxoacyl-[acyl-carrier-protein] synthase II: WS86_06195.
7. 3-Ketopimeloyl-[acp] methyl ester => 3-Hydroxypimeloyl-[acp] methyl ester. 3-Ketopimeloyl-[acp] methyl ester + NADPH + H+ <=> 3-Hydroxypimeloyl-[acp] methyl ester + NADP+ (R10120, EC 1.1.1.100). Catalysed by 3-oxoacyl-[acyl-carrier protein] reductase: WS86_12990, fabG, WS86_23075.
8. 3-Hydroxypimeloyl-[acp] methyl ester => Enoylpimeloyl-[acp] methyl ester. 3-Hydroxypimeloyl-[acp] methyl ester <=> Enoylpimeloyl-[acp] methyl ester + H2O (R10121, EC 4.2.1.59). Catalysed by 3-hydroxyacyl-[acyl-carrier-protein] dehydratase: fabZ.
9. Enoylpimeloyl-[acp] methyl ester => Pimeloyl-[acyl-carrier protein] methyl ester. Enoylpimeloyl-[acp] methyl ester + NADPH + H+ <=> Pimeloyl-[acyl-carrier protein] methyl ester + NADP+ (R10122, EC 1.3.1.10). Catalysed by enoyl-[acyl-carrier protein] reductase I: WS86_22330, WS86_07445.
10. Pimeloyl-[acyl-carrier protein] methyl ester => Pimeloyl-[acyl-carrier protein]. Reaction R09725. No gene is listed for this step.

[Further reactions]
8-Amino-7-(carboxyamino)nonanoate => Dethiobiotin. 8-Amino-7-(carboxyamino)nonanoate + ATP <=> Dethiobiotin + ADP + Orthophosphate (R12934, EC 6.3.3.3). Catalysed by dethiobiotin synthetase: WS86_17065.
Biotin => Biotinyl-5'-AMP. ATP + Biotin <=> Diphosphate + Biotinyl-5'-AMP (R01074, EC 6.3.4.15). Catalysed by BirA family transcriptional regulator, biotin operon repressor / biotin---[acetyl-CoA-carboxylase] ligase: WS86_16900.
Biotinyl-5'-AMP => Holo-[carboxylase]. Biotinyl-5'-AMP + Apo-[carboxylase] <=> AMP + Holo-[carboxylase] (R05145, EC 6.3.4.15). Catalysed by BirA family transcriptional regulator, biotin operon repressor / biotin---[acetyl-CoA-carboxylase] ligase: WS86_16900.

[Modules complete in this genome]
Biotin biosynthesis, pimeloyl-ACP/CoA => biotin (M00123)
